MapMan bin: Protein biosynthesis > translation elongation > hypusination of eEF5 > deoxyhypusine synthase
Species: Arabidopsis thaliana
Database: MapMan bin assignment (Mercator4 X4, Ensembl Plants 39)
Identifier: 17.4.6.1
Parent bin: Protein biosynthesis > translation elongation > hypusination of eEF5

Genes assigned to this bin (1):
- DHS (deoxyhypusine synthase)
